A KEGG organism pathway
Organism: Streptococcus troglodytae (Prokaryotes > Bacteria > Bacilli > Streptococcus)
Genes are placed on KEGG's reference pathway by orthology. The organism may not use every step.

Reactions
* 1-Hydroxymethylnaphthalene => 1-Naphthaldehyde. 1-Hydroxymethylnaphthalene + NAD+ <=> 1-Naphthaldehyde + NADH + H+ (R06917, EC 1.1.1.1). Catalysed by S-(hydroxymethyl)glutathione dehydrogenase / alcohol dehydrogenase: SRT_01200; acetaldehyde dehydrogenase / alcohol dehydrogenase: adhE (SRT_01470).
* (2-Naphthyl)methanol => 2-Naphthaldehyde. (2-Naphthyl)methanol + NAD+ <=> 2-Naphthaldehyde + NADH + H+ (R06927, EC 1.1.1.1). Catalysed by S-(hydroxymethyl)glutathione dehydrogenase / alcohol dehydrogenase: SRT_01200; acetaldehyde dehydrogenase / alcohol dehydrogenase: adhE.

This pathway is Naphthalene degradation - Streptococcus troglodytae.
KEGG pathway strg00626
Class: Metabolism > Xenobiotics biodegradation and metabolism
